Porphyrin and chlorophyll metabolism in Zymoseptoria brevis
Subsystem of Zymoseptoria_brevis_gca_000966595.ASM96659v1-M-810.5470989025156 (icakin/zt-temperature-prothioconazole), a genome-scale metabolic model of Zymoseptoria brevis. It holds 12 reactions and 11 genes.
The model file names no subsystems; reactions are grouped by the subsystem or pathway that their identifiers have in BiGG, VMH, KEGG or MetaCyc, so a group may be only a fragment of its pathway.

reaction | equation | compartment | EC | gene rule | PMID
protoporphyrinogen-IX:oxygen oxidoreductase (1.3.3.4) | 3 dioxygen + protoporphyrinogen(2-) -> 3 hydrogen peroxide + protoporphyrin(2-) | mitochondrion | 1.3.3.4 | KJY01376 | -
protoheme ferro-lyase (protoporphyrin-forming) (4.99.1.1) | iron(2+) + protoporphyrin(2-) -> 2 H+ + ferroheme b | mitochondrion | 4.99.1.1 | KJY00056 | -
Cytochrome c apocytochrome-c-lyase (4.4.1.17) | ferroheme b <-> ferrocytochrome c | mitochondrion | 4.4.1.17 | KJX93614 | -
5-aminolevulinate hydro-lyase (adding 5-aminolevulinate and cyclizing porphobilinogen-forming) (4.2.1.24 | 2 5-amino-4-oxopentanoate + H+ -> 2 H2O + porphobilinogen(1-) | cytosol | 4.2.1.24 | KJX99924 | -
porphobilinogen:(4-[2-carboxyethyl]-3-[carboxymethyl]pyrrol-2-yl)methyltransferase (hydrolysing) (2.5.1.61) | H2O + 4 porphobilinogen(1-) -> hydroxymethylbilane + 4 ammonium | cytosol | 2.5.1.61 | KJY00789 | -
Hydroxymethylbilane hydro-lyase(cyclizing) (4.2.1.75) | hydroxymethylbilane -> H2O + uroporphyrinogen III(8-) | cytosol | 4.2.1.75 | KJY02342 | -
S-adenosyl-L-methionine:uroporphyrin-III C-methyltransferase (2.1.1.107) | 2 S-adenosyl-L-methionine zwitterion + uroporphyrinogen III(8-) -> 2 S-adenosyl-L-homocysteine zwitterion + dihydrosirohydrochlorin + 4 H+ | cytosol | 2.1.1.107 | KJX93423 | -
S-Adenosyl-L-methionine:uroporphyrin-III C-methyltransferase (1.3.1.76) | dihydrosirohydrochlorin + NAD(1-) -> H+ + NADH(2-) + sirohydrochlorin(8-) | cytosol | 1.3.1.76 | KJX98259 | -
S-Adenosyl-L-methionine:uroporphyrin-III C-methyltransferase (4.99.1.4) | iron(2+) + sirohydrochlorin(8-) -> 2 H+ + siroheme(8-) | cytosol | 4.99.1.4 | KJX98259 | -
Uroporphyrinogen-III carboxy-lyase (4.1.1.37) | 4 H+ + uroporphyrinogen III(8-) -> 4 CO2 + coproporphyrinogen III(4-) | cytosol | 4.1.1.37 | KJY02196 | -
Coproporphyrinogen:oxygen oxidoreductase(decarboxylating) (1.3.3.3) | coproporphyrinogen III(4-) + 2 H+ + dioxygen -> 2 CO2 + 2 H2O + protoporphyrinogen(2-) | cytosol | 1.3.3.3 | KJX96973 | -
L-glutamate:tRNA(Glu) ligase (AMP-forming) (6.1.1.17|6.1.1.24) | ATP(4-) + L-glutamate + tRNA(Glu) -> AMP(2-) + Glu-tRNA(Glu) + diphosphate(3-) | cytosol | 6.1.1.17, 6.1.1.24 | KJX99612 | -

Genes: KJX98259, KJX96973, KJY01376, KJX93423, KJY00789, KJY02196, KJX99924, KJY02342, KJX93614, KJY00056, KJX99612